Tricarboxylic acid cycle in Acinetobacter colistiniresistens

Class: Carbohydrate metabolism. Proteins placed by automatic annotation (unreviewed entries).

Sub-pathway: succinate from succinyl-CoA (ligase route)
Step 1 of 1: succinate--CoA ligase (ADP-forming) (EC 6.2.1.5); succinate--CoA ligase (GDP-forming) (EC 6.2.1.4). Genes: sucC (F889_00330, N9R276), sucD (F889_00331, N9RBD3)
  succinate + ATP + CoA = succinyl-CoA + ADP + phosphate [RHEA:17661]
  GTP + succinate + CoA = succinyl-CoA + GDP + phosphate [RHEA:22120]

Sub-pathway: fumarate from succinate (eukaryal route)
Step 1 of 1: succinate dehydrogenase (EC 1.3.5.1). Genes: F889_00325 (N9R271)
  a quinone + succinate = fumarate + a quinol [RHEA:40523]

Sub-pathway: (S)-malate from fumarate
Step 1 of 1: fumarate hydratase (EC 4.2.1.2). Genes: fumC (F889_00867, N9R996)
  (S)-malate = fumarate + H2O [RHEA:12460]

Sub-pathway: oxaloacetate from (S)-malate (quinone route)
Step 1 of 1: malate dehydrogenase (quinone) (EC 1.1.5.4). Genes: mqo (F889_01689, N9R5I3)
  (S)-malate + a quinone = a quinol + oxaloacetate [RHEA:46012]

Sub-pathway: isocitrate from oxaloacetate
Step 1 of 2: citrate synthase (unknown stereospecificity) (EC 2.3.3.16); citrate (Si)-synthase (EC 2.3.3.1). Genes: F889_00321 (N9RBC0)
  oxaloacetate + acetyl-CoA + H2O = citrate + CoA + H(+) [RHEA:16845]
Step 1 of 2: citrate synthase (unknown stereospecificity) (EC 2.3.3.16); citrate (Si)-synthase (EC 2.3.3.1); 2-methylcitrate synthase (EC 2.3.3.5). Genes: F889_03637 (N9PFT0)
  oxaloacetate + acetyl-CoA + H2O = citrate + CoA + H(+) [RHEA:16845]
  propanoyl-CoA + oxaloacetate + H2O = (2S,3S)-2-methylcitrate + CoA + H(+) [RHEA:23780]
Step 2 of 2: aconitate hydratase (EC 4.2.1.3). Genes: F889_03434 (N9QZW4)
  citrate = D-threo-isocitrate [RHEA:10336]
Step 2 of 2: aconitate hydratase (EC 4.2.1.3); 2-methylisocitrate dehydratase (EC 4.2.1.99). Genes: F889_02556 (N9R420)
  citrate = D-threo-isocitrate [RHEA:10336]
  (2S,3R)-3-hydroxybutane-1,2,3-tricarboxylate = 2-methyl-cis-aconitate + H2O [RHEA:17941]

Not placed at a step:
Other members. Genes: F889_00324 (N9RCS7)
